Molybdopterin biosynthesis in Nibricoccus aquaticus

Class: Cofactor biosynthesis. Proteins placed by automatic annotation (unreviewed entries).

Member: molybdopterin adenylyltransferase (EC 2.7.7.75). Genes: CMV30_00240 (A0A290QB40)
  molybdopterin + ATP + H(+) = adenylyl-molybdopterin + diphosphate [RHEA:31331]
Member: molybdopterin molybdotransferase (EC 2.10.1.1). Genes: CMV30_09575 (A0A290Q6Q7)
  adenylyl-molybdopterin + molybdate = Mo-molybdopterin + AMP + H(+) [RHEA:35047]
Member: GTP 3',8-cyclase (EC 4.1.99.22). Genes: moaA (CMV30_14730, A0A290QFQ3)
  GTP + AH2 + S-adenosyl-L-methionine = (8S)-3',8-cyclo-7,8-dihydroguanosine 5'-triphosphate + 5'-deoxyadenosine + L-methionine + A + H(+) [RHEA:49576]
Member: cyclic pyranopterin monophosphate synthase (EC 4.6.1.17). Genes: moaC (CMV30_09560, A0A290QIL4)
  (8S)-3',8-cyclo-7,8-dihydroguanosine 5'-triphosphate = cyclic pyranopterin phosphate + diphosphate [RHEA:49580]
